Organism: Helicobacter ailurogastricus. Proteins placed by automatic annotation (unreviewed entries).

Sub-pathway: (R)-pantoate from 3-methyl-2-oxobutanoate
Step 1 of 2: 3-methyl-2-oxobutanoate hydroxymethyltransferase (EC 2.1.2.11). Genes: panB (HAL011_00960, A0A0K2X6N4)
  (6R)-5,10-methylene-5,6,7,8-tetrahydrofolate + 3-methyl-2-oxobutanoate + H2O = 2-dehydropantoate + (6S)-5,6,7,8-tetrahydrofolate [RHEA:11824]

Sub-pathway: beta-alanine from L-aspartate
Step 1 of 1: aspartate 1-decarboxylase (EC 4.1.1.11). Genes: panD (HAL011_04590, A0A0K2XHZ7)
  L-aspartate + H(+) = beta-alanine + CO2 [RHEA:19497]

Sub-pathway: (R)-pantothenate from (R)-pantoate and beta-alanine
Step 1 of 1: pantoate--beta-alanine ligase (AMP-forming) (EC 6.3.2.1). Genes: panC (HAL011_00760, A0A0K2XGD3)
  (R)-pantoate + beta-alanine + ATP = (R)-pantothenate + AMP + diphosphate + H(+) [RHEA:10912]

Pathway: (R)-pantothenate biosynthesis (cofactor biosynthesis) in Helicobacter ailurogastricus.
